A KEGG organism pathway
Organism: Myxococcus landrumensis (Prokaryotes > Bacteria > Myxococcota > Myxococcus)
Derived from the reference map by orthology, which does not show that the pathway is active here.
Only part of this genome's gene assignments is listed here.

Reactions:
* Phosphoenolpyruvate + D-Erythrose 4-phosphate => 2-Dehydro-3-deoxy-D-arabino-heptonate 7-phosphate. Phosphoenolpyruvate + D-Erythrose 4-phosphate + H2O <=> 2-Dehydro-3-deoxy-D-arabino-heptonate 7-phosphate + Orthophosphate (R01826, EC 2.5.1.54). Catalysed by 3-deoxy-7-phosphoheptulonate synthase: JY572_05175.
* 5-O-(1-Carboxyvinyl)-3-phosphoshikimate => Chorismate. 5-O-(1-Carboxyvinyl)-3-phosphoshikimate <=> Chorismate + Orthophosphate (R01714, EC 4.2.3.5). Catalysed by chorismate synthase: aroC (JY572_04530).
* Prephenate => Phenylpyruvate. Prephenate <=> Phenylpyruvate + H2O + CO2 (R01373, EC 4.2.1.51). Catalysed by prephenate dehydratase: pheA (JY572_03100).
* L-Arogenate => L-Phenylalanine. L-Arogenate <=> L-Phenylalanine + H2O + CO2 (R00691, EC 4.2.1.51). Catalysed by prephenate dehydratase: pheA.

The pathway described above: Phenylalanine, tyrosine and tryptophan biosynthesis - Myxococcus landrumensis
KEGG pathway mlan00400
Class: Metabolism > Amino acid metabolism
